Pathway: Lysine degradation - Aequorivita marisscotiae
KEGG pathway aequ00310
Organism: Aequorivita marisscotiae (Prokaryotes > Bacteria > Bacteroidota > Aequorivita)
The steps and any description are KEGG's general ones. This genome's genes are matched to them by orthology.
Only part of this genome's gene assignments is listed here.
Class: Metabolism > Amino acid metabolism

## Reactions
* Enzyme N6-(dihydrolipoyl)lysine => Enzyme N6-(lipoyl)lysine. Enzyme N6-(dihydrolipoyl)lysine + NAD+ <=> Enzyme N6-(lipoyl)lysine + NADH + H+ (R07618, EC 1.8.1.4). Catalysed by dihydrolipoyl dehydrogenase: lpdA (QCQ61_12830), lpdA (QCQ61_14180).
